Organism: Crystallibacter crystallopoietes. Proteins placed by automatic annotation (unreviewed entries).

Member: assimilatory sulfite reductase (ferredoxin) (EC 1.8.7.1). Genes: SAMN04489742_0268 (A0A1H0ZDB3)
  hydrogen sulfide + 6 oxidized [2Fe-2S]-[ferredoxin] + 3 H2O = sulfite + 6 reduced [2Fe-2S]-[ferredoxin] + 7 H(+) [RHEA:23132]

Pathway: nitrate reduction (assimilation) (nitrogen metabolism) in Crystallibacter crystallopoietes.
